TOX: predicted functional interactions
Reactome functional interaction network. Organism: Homo sapiens.

- TOX has a predicted functional interaction (classifier score) with TOX2 (0.92).